L-serine biosynthesis in Rhodovastum atsumiense

Class: Amino-acid biosynthesis. Proteins placed by automatic annotation (unreviewed entries).

Sub-pathway: L-serine from 3-phospho-D-glycerate
Step 1 of 3: phosphoglycerate dehydrogenase (EC 1.1.1.95); 2-oxoglutarate reductase (EC 1.1.1.399). Genes: F1189_01210 (A0A5M6J3H6)
  (2R)-3-phosphoglycerate + NAD(+) = 3-phosphooxypyruvate + NADH + H(+) [RHEA:12641]
  (R)-2-hydroxyglutarate + NAD(+) = 2-oxoglutarate + NADH + H(+) [RHEA:49612]
Step 2 of 3: phosphoserine transaminase (EC 2.6.1.52). Genes: F1189_01205 (A0A5M6J591)
  O-phospho-L-serine + 2-oxoglutarate = 3-phosphooxypyruvate + L-glutamate [RHEA:14329]
Step 3 of 3: phosphoserine phosphatase (EC 3.1.3.3). Genes: serB (F1189_06800, A0A5M6IXR2)
  O-phospho-D-serine + H2O = D-serine + phosphate [RHEA:24873]
  O-phospho-L-serine + H2O = L-serine + phosphate [RHEA:21208]
